L-methionine biosynthesis via salvage pathway in Pyrobaculum oguniense TE7

Class: Amino-acid biosynthesis. Proteins placed by automatic annotation (unreviewed entries).

Sub-pathway: S-methyl-5-thio-alpha-D-ribose 1-phosphate from S-methyl-5'-thioadenosine (phosphorylase route)
Step 1 of 1: S-methyl-5'-thioadenosine phosphorylase (EC 2.4.2.28). Genes: mtnP (Pogu_0380, H6Q709)
  S-methyl-5'-thioadenosine + phosphate = 5-(methylsulfanyl)-alpha-D-ribose 1-phosphate + adenine [RHEA:11852]
